Fatty acid biosynthesis in Knoellia sinensis KCTC 19936

Class: Lipid metabolism. Proteins placed by automatic annotation (unreviewed entries).

Member: beta-ketoacyl-[acyl-carrier-protein] synthase III (EC 2.3.1.180). Genes: fabH (N802_00410, A0A0A0JEY3)
  malonyl-[ACP] + acetyl-CoA + H(+) = 3-oxobutanoyl-[ACP] + CO2 + CoA [RHEA:12080]
Member: beta-ketoacyl-[acyl-carrier-protein] synthase I (EC 2.3.1.41); beta-ketoacyl-[acyl-carrier-protein] synthase II (EC 2.3.1.179). Genes: N802_00420 (A0A0A0JCT8)
  a fatty acyl-[ACP] + malonyl-[ACP] + H(+) = a 3-oxoacyl-[ACP] + holo-[ACP] + CO2 [RHEA:22836]
  (9Z)-hexadecenoyl-[ACP] + malonyl-[ACP] + H(+) = 3-oxo-(11Z)-octadecenoyl-[ACP] + holo-[ACP] + CO2 [RHEA:55040]
Other members. Genes: acpP (N802_00415, A0A0A0JBR0)
